Efferocytosis - Sphingobium cloacae
KEGG pathway sclo04148
Organism: Sphingobium cloacae (Prokaryotes > Bacteria > Alphaproteobacteria > Sphingobium)
Derived from the reference map by orthology, which does not show that the pathway is active here.
Only part of this genome's gene assignments is listed here.
Class: Cellular Processes > Transport and catabolism

Genes:
  SCLO_1015910: ubiquinol-cytochrome c reductase iron-sulfur subunit [K00411; EC 7.1.1.8]
  SCLO_3001300: hypothetical protein [K01476; EC 3.5.3.1]
  SCLO_1009430: ornithine decarboxylase [K01581; EC 4.1.1.17]
